# twr
Organism: Drosophila melanogaster

Ligands in cell-cell communication lists:
BthD (Selenoprotein BthD): listed by FlyPhoneDB2; other; low rank; prediction
Timp (Tissue inhibitor of metalloproteinase): listed by FlyPhoneDB2; other; low rank; prediction
alphaTry (Trypsin alpha): listed by FlyPhoneDB2; other; low rank; prediction